EMBL GEMs Stenotrophomonas ginsengisoli DSM 24757: Murein Biosynthesis
Organism: Stenotrophomonas ginsengisoli DSM 24757
12 reactions and 8 genes.
The model file names no subsystems; reactions are grouped by the subsystem or pathway that their identifiers have in BiGG, VMH, KEGG or MetaCyc, so a group may be only a fragment of its pathway.

1. Murein D,D-carboxypeptidase (murein5p3p) (periplasm), EC 3.4.16.4
   H2O + Two linked disacharide pentapeptide and tripeptide murein units (uncrosslinked, middle of chain) → D-Alanine + Two linked disacharide tetrapeptide and tripeptide murein units (uncrosslinked, middle of chain)  (periplasm)
   Genes: WP_057637088.1

2. Murein L,D-carboxypeptidase (murein4p3p) (periplasm), EC 3.4.17.13
   H2O + Two linked disacharide tetrapeptide and tripeptide murein units (uncrosslinked, middle of chain) → D-Alanine + Two linked disacharide tripeptide murein units (uncrosslinked, middle of chain)  (periplasm)

3. Murein polymerizing transglycosylase
   2 Undecaprenyl-diphospho-N-acetylmuramoyl-(N-acetylglucosamine)-L-ala-D-glu-meso-2,6-diaminopimeloyl-D-ala-D-ala [cytosol] → 2 H+ [cytosol] + 2 Undecaprenyl diphosphate [cytosol] + Two linked disacharide pentapeptide murein units (uncrosslinked, middle of chain) [periplasm]
   Genes: WP_057638789.1 or WP_057639077.1 or WP_083489605.1 or (WP_057638789.1 and WP_057638912.1) or (WP_057638912.1 and WP_057639077.1) or (WP_057638912.1 and WP_083489605.1)

4. Murein crosslinking transpeptidase 1A:(A2pm->D-ala) (periplasm)
   Two linked disacharide pentapeptide murein units (uncrosslinked, middle of chain) → D-Alanine + Two disacharide linked murein units, pentapeptide crosslinked tetrapeptide (A2pm->D-ala) (middle of chain)  (periplasm)
   Genes: WP_057637084.1 or WP_057638316.1 or WP_057639077.1 or WP_083489605.1

5. Murein D,D-carboxypeptidase (murein5px4p) (periplasm), EC 3.4.16.4
   H2O + Two disacharide linked murein units, pentapeptide crosslinked tetrapeptide (A2pm->D-ala) (middle of chain) → D-Alanine + Two disacharide linked murein units, tetrapeptide corsslinked tetrapeptide (A2pm->D-ala) (middle of chain)  (periplasm)
   Genes: WP_057637088.1

6. Murein crosslinking transpeptidase 1B:(A2pm->A2pm) (periplasm)
   Two linked disacharide pentapeptide murein units (uncrosslinked, middle of chain) → D-Alanyl-D-alanine + Two disacharide linked murein units, pentapeptide corsslinked tripeptide (A2pm->A2pm) (middle of chain)  (periplasm)
   Genes: WP_057639077.1 or WP_083489605.1

7. Murein D,D-carboxypeptidase (murein5p5p) (periplasm), EC 3.4.16.4
   H2O + Two linked disacharide pentapeptide murein units (uncrosslinked, middle of chain) → D-Alanine + Two linked disacharide pentapeptide and tetrapeptide murein units (uncrosslinked, middle of chain)  (periplasm)
   Genes: WP_057637088.1

8. Murein D,D-carboxypeptidase (murein5p4p) (periplasm), EC 3.4.16.4
   H2O + Two linked disacharide pentapeptide and tetrapeptide murein units (uncrosslinked, middle of chain) → D-Alanine + Two linked disacharide tetrapeptide murein units (uncrosslinked, middle of chain)  (periplasm)
   Genes: WP_057637088.1

9. Murein L,D-carboxypeptidase (murein4p4p) (periplasm), EC 3.4.17.13
   H2O + Two linked disacharide tetrapeptide murein units (uncrosslinked, middle of chain) → D-Alanine + Two linked disacharide tetrapeptide and tripeptide murein units (uncrosslinked, middle of chain)  (periplasm)

10. Murein polymerizing transglycosylase 2 (three linked units)
   Undecaprenyl-diphospho-N-acetylmuramoyl-(N-acetylglucosamine)-L-ala-D-glu-meso-2,6-diaminopimeloyl-D-ala-D-ala [cytosol] + Two linked disacharide pentapeptide murein units (uncrosslinked, middle of chain) [periplasm] → H+ [cytosol] + Undecaprenyl diphosphate [cytosol] + Three linked disacharide pentapeptide murein units (uncrosslinked, middle of chain) [periplasm]
   Genes: WP_057638762.1 or WP_057638789.1 or WP_057639077.1 or WP_083489605.1 or (WP_057638789.1 and WP_057638912.1) or (WP_057638912.1 and WP_057639077.1) or (WP_057638912.1 and WP_083489605.1)

11. Murein crosslinking transpeptidase 1A:(A2pm->D-ala) (periplasm)
   Three linked disacharide pentapeptide murein units (uncrosslinked, middle of chain) → 2 D-Alanine + Three disacharide linked murein units (pentapeptide crosslinked tetrapeptide (A2pm->D-ala) tetrapeptide corsslinked tetrapeptide (A2pm->D-ala)) (middle of chain)  (periplasm)
   Genes: WP_057637084.1 or WP_057638316.1 or WP_057639077.1 or WP_083489605.1

12. Murein D,D-carboxypeptidase (murein5px4px4p) (periplasm), EC 3.4.16.4
   H2O + Three disacharide linked murein units (pentapeptide crosslinked tetrapeptide (A2pm->D-ala) tetrapeptide corsslinked tetrapeptide (A2pm->D-ala)) (middle of chain) → D-Alanine + Three disacharide linked murein units (tetrapeptide crosslinked tetrapeptide (A2pm->D-ala) & tetrapeptide corsslinked tetrapeptide (A2pm->D-ala)) (middle of chain)  (periplasm)
   Genes: WP_057637088.1

Genes: WP_057637084.1, WP_057638316.1, WP_057639077.1, WP_083489605.1, WP_057637088.1, WP_057638789.1, WP_057638912.1, WP_057638762.1